Organism: Sorghum bicolor
Source: MapMan bin assignment (PLAZA 5.0)

Subgroup 1 (3):
LOC110430546, LOC8079637, LOC8082304

SMU complex (3):
LOC8071401, LOC110433291, LOC110435668

Subgroup 3 (5):
- LOC8063521 (serine/arginine-rich SC35-like splicing factor SCL33)
- LOC8080764 (serine/arginine-rich SC35-like splicing factor SCL33)
- LOC8080788 (serine/arginine-rich SC35-like splicing factor SCL28)
- LOC8086033 (serine/arginine-rich SC35-like splicing factor SCL30)
- LOC8155680 (serine/arginine-rich SC35-like splicing factor SCL30)

Subgroup 4 (3):
LOC8059482 LOC8055045 LOC8065977

Subgroup 5 (3):
- LOC8082722 (serine/arginine-rich splicing factor RSZ21A)
- LOC8065435 (serine/arginine-rich splicing factor RSZ21A)
- LOC110434668 (serine/arginine-rich splicing factor RSZ23-like)

Subgroup 6 (5):
- LOC110430309 (serine/arginine-rich splicing factor RS2Z33-like)
- LOC8059125 (serine/arginine-rich splicing factor RS2Z32)
- LOC8067361 (serine/arginine-rich splicing factor RS2Z32)
- LOC8080922 (serine/arginine-rich splicing factor RS2Z33)
- LOC8080924 (serine/arginine-rich splicing factor RS2Z33)

Subgroup 7 (4):
- LOC8060549 (protein MATERNALLY EXPRESSED GENE 5)
- LOC8059031 (protein transport protein sec31)
- LOC110430991 (RNA-binding protein 1-like)
- LOC8069038 (nuclear speckle RNA-binding protein A)

Subgroup 8 (3):
- LOC8075667 (polypyrimidine tract-binding protein homolog 1)
- LOC8080760 (polypyrimidine tract-binding protein homolog 1)
- LOC8084839 (polypyrimidine tract-binding protein homolog 1)

Regulatory kinase (2):
LOC8071026, LOC8065266

Subgroup 10 (1):
- LOC8074058 (pre-mRNA-splicing factor SLU7)

MapMan bin: RNA processing > pre-mRNA splicing > spliceosome-associated non-snRNP factor activities
Identifier: 16.2.6
Parent bin: RNA processing > pre-mRNA splicing
Child terms with annotated genes: RNA processing > pre-mRNA splicing > spliceosome-associated non-snRNP factor activities > splicing factor (SR30/34) (3); RNA processing > pre-mRNA splicing > spliceosome-associated non-snRNP factor activities > SMU splicing factor complex (3); RNA processing > pre-mRNA splicing > spliceosome-associated non-snRNP factor activities > splicing factor (SCL28/30/33) (5); RNA processing > pre-mRNA splicing > spliceosome-associated non-snRNP factor activities > splicing factor (RS31/40/41) (3); RNA processing > pre-mRNA splicing > spliceosome-associated non-snRNP factor activities > splicing factor (RSZ21/22) (3); RNA processing > pre-mRNA splicing > spliceosome-associated non-snRNP factor activities > splicing factor (RSZ32/33) (5); RNA processing > pre-mRNA splicing > spliceosome-associated non-snRNP factor activities > splicing factor (NSR) (4); RNA processing > pre-mRNA splicing > spliceosome-associated non-snRNP factor activities > splicing factor (PTB) (3); RNA processing > pre-mRNA splicing > spliceosome-associated non-snRNP factor activities > splicing regulatory kinase (PRP4K) (2); RNA processing > pre-mRNA splicing > spliceosome-associated non-snRNP factor activities > splicing factor (SLU7) (1)
